MapMan bin: External stimuli response > pathogen > effector-triggered immunity (ETI) network > RIN4-RPM1 immune signalling > RIN4-protein kinase (RIPK)
Species: Populus trichocarpa
Database: MapMan bin assignment (PLAZA 5.0)
Identifier: 26.9.2.2.3
Parent bin: External stimuli response > pathogen > effector-triggered immunity (ETI) network > RIN4-RPM1 immune signalling

Genes assigned to this bin (4):
- LOC18094720 (putative receptor-like protein kinase At1g72540)
- LOC18100332 (serine/threonine-protein kinase RIPK)
- LOC7478348 (putative receptor-like protein kinase At1g72540)
- LOC7491982 (probable serine/threonine-protein kinase PBL12)
